Organism: Candidatus Fermentimicrarchaeum limneticum, genome GCA_013426015.1 (Other_Archaea); 15 of 20 orthologous groups of one pathway present.

- PurF, Glutamine phosphoribosylpyrophosphate amidotransferase (COG0034; EC 2.4.2.14): Sv326_0239 (QLJ52414.1, 481 aa)
- PurD, Phosphoribosylamine-glycine ligase (COG0151; EC 6.3.4.13): Sv326_0238 (QLJ52413.1, 444 aa), Sv326_1078 (QLJ53253.1, 444 aa)
- PurN, Folate-dependent phosphoribosylglycinamide formyltransferase (COG0299; EC 2.1.2.2): Sv326_1127 (QLJ53302.1, 207 aa)
- PurL1, Phosphoribosylformylglycinamidine (FGAM) synthase, synthetase domain (COG0046; EC 6.3.5.3): Sv326_1073 (QLJ53248.1, 788 aa)
- PurL2, Phosphoribosylformylglycinamidine (FGAM) synthase, glutamine amidotransferase domain (COG0047; EC 6.3.5.3): Sv326_1074 (QLJ53249.1, 265 aa)
- PurS, Phosphoribosylformylglycinamidine (FGAM) synthase, PurS subunit (COG1828; EC 6.3.5.3): Sv326_1072 (QLJ53247.1, 74 aa)
- PurM, Phosphoribosylaminoimidazole (AIR) synthetase (COG0150; EC 6.3.3.1): Sv326_0211 (QLJ52386.1, 336 aa)
- PurE, Phosphoribosylcarboxyaminoimidazole (NCAIR) mutase (COG0041; EC 5.4.99.18): Sv326_0942 (QLJ53117.1, 144 aa)
- PurC, Phosphoribosylaminoimidazole-succinocarboxamide (SAICAR) synthase (COG0152; EC 6.3.2.6): Sv326_0941 (QLJ53116.1, 297 aa)
- PurB, Adenylosuccinate lyase (COG0015; EC 4.3.2.2): Sv326_0213 (QLJ52388.1, 446 aa)
- PurH, Phosphoribosylaminoimidazolecarboxamide formyltransferase (AICAR transformylase) (COG0138; EC 2.1.2.3): Sv326_0175 (QLJ52350.1, 514 aa)
- PurP, Phosphoribosylaminoimidazolecarboxamide-formate ligase (FAICAR synthetase) (COG1759; EC 6.3.4.23): Sv326_1155 (QLJ53330.1, 348 aa), Sv326_1156 (QLJ53331.1, 376 aa)
- PurA, Adenylosuccinate synthase (COG0104; EC 6.3.4.4): Sv326_0873 (QLJ53048.1, 433 aa)
- GuaA1, GMP synthase, glutamine amidotransferase domain (COG0518; EC 6.3.5.2): Sv326_1158 (QLJ53333.1, 187 aa)
- GuaA2, GMP synthase, PP-ATPase domain/subunit (COG0519; EC 6.3.5.2): Sv326_1157 (QLJ53332.1, 319 aa)
Not found in this genome: PurT (COG0027), PurU (COG0788), PurK (COG0026), PurO (COG3363), GuaB (COG0516)

Pathway or system: Purine biosynthesis.
